Organism: Mus musculus
Source: Rat Genome Database Pathway Ontology annotations
Evidence codes: ISO sequence orthology

Genes annotated directly: ISO from SMPDB (11):
- Anpep (alanyl aminopeptidase, membrane)
- Casp7 (caspase 7)
- Gclc (glutamate-cysteine ligase, catalytic subunit)
- Gclm (glutamate-cysteine ligase, modifier subunit)
- Ggct (gamma-glutamyl cyclotransferase)
- Ggt6 (gamma-glutamyltransferase 6)
- Gpx1 (glutathione peroxidase 1)
- Gsr (glutathione reductase)
- Gss (glutathione synthetase)
- Gsto2 (glutathione S-transferase omega 2)
- Oplah (5-oxoprolinase (ATP-hydrolysing))

Pathway: glutathionuria disease pathway
An inherited condition resulting from alterations in glutathione metabolism.
Identifier: PW:0002562
Synonyms: gamma-glutamyltransferase deficiency pathway; gamma-glutamyltranspeptidase deficiency pathway
Parent terms: is a inborn error of amino acid metabolism pathway
